EMBL GEMs Streptomyces avermitilis MA 4680 NBRC 14893: Lysine metabolism
Organism: Streptomyces avermitilis MA 4680 NBRC 14893
6 reactions and 6 genes.
The model file names no subsystems; reactions are grouped by the subsystem or pathway that their identifiers have in BiGG, VMH, KEGG or MetaCyc, so a group may be only a fragment of its pathway.

1. Lysine oxygenase, EC 1.13.12.2
   L-Lysine + O2 → CO2 + H+ + H2O + 5-Aminopentanamide  (cytosol)
   Genes: WP_010988291.1

2. APENTAMAH, EC 3.5.1.30
   H2O + 5-Aminopentanamide → 5-Aminopentanoate + Ammonia  (cytosol)
   Genes: WP_010988290.1

3. 5-aminopentanoate:2-oxoglutarate aminotransferase, EC 2.6.1.48
   2-Oxoglutarate + 5-Aminopentanoate ⇌ L-Glutamate + 5-Oxopentanoate  (cytosol)
   Genes: WP_010988555.1

4. Glutarate-semialdehyde:NAD+ oxidoreductase, EC 1.2.1.20
   H2O + NAD+ + 5-Oxopentanoate → 2 H+ + NADH + Glutarate  (cytosol)
   Genes: WP_010982264.1 or WP_010988554.1

5. Glutaryl-CoA synthetase, EC 6.2.1.6
   ATP + CoA + Glutarate → ADP + Phosphate + Glutaryl-CoA  (cytosol)

6. Glutaryl-CoA dehydrogenase (citosol), EC 1.3.99.7
   FAD + H+ + Glutaryl-CoA → Crotonoyl-CoA + CO2 + FADH2  (cytosol)
   Genes: WP_010987943.1